Organism: Lonchura striata. Proteins placed by automatic annotation (unreviewed entries).

Member: sphingomyelin phosphodiesterase (EC 3.1.4.12). Genes: SMPD3 (RLOC_00003259, A0A218UK19)
  a sphingomyelin + H2O = phosphocholine + an N-acylsphing-4-enine + H(+) [RHEA:19253]
  an N-(acyl)-sphingosylphosphocholine + H2O = an N-acyl-sphingoid base + phosphocholine + H(+) [RHEA:45300]
  1-O-octadecyl-sn-glycero-3-phosphocholine + H2O = 1-O-octadecyl-sn-glycerol + phosphocholine + H(+) [RHEA:39923]
  a sphingosylphosphocholine + H2O = a sphingoid base + phosphocholine + H(+) [RHEA:45296]
  1-hexadecanoyl-sn-glycero-3-phosphocholine + H2O = 1-hexadecanoyl-sn-glycerol + phosphocholine + H(+) [RHEA:41119]
  N-(hexadecanoyl)-sphing-4-enine-1-phosphocholine + H2O = N-hexadecanoylsphing-4-enine + phosphocholine + H(+) [RHEA:45644]
  N-(15Z-tetracosenoyl)sphing-4-enine-1-phosphocholine + H2O = N-(15Z-tetracosenoyl)-sphing-4-enine + phosphocholine + H(+) [RHEA:45320]
  N-(tetracosanoyl)-sphing-4-enine-1-phosphocholine + H2O = N-tetracosanoyl-sphing-4-enine + phosphocholine + H(+) [RHEA:45324]
Member: ceramidase (EC 3.5.1.23). Genes: ACER1 (RLOC_00003903, A0A218UCX6), ACER3 (RLOC_00000836, A0A218ULA1)
  an N-acylsphing-4-enine + H2O = sphing-4-enine + a fatty acid [RHEA:20856]
  N-(9Z-octadecenoyl)-sphing-4-enine + H2O = sphing-4-enine + (9Z)-octadecenoate [RHEA:41299]
  an N-acylsphinganine + H2O = sphinganine + a fatty acid [RHEA:33551]
Member. Genes: CERS5_0 (RLOC_00009183, A0A218UBP0), CERS2 (RLOC_00010641, A0A218UF10), CERS6 (RLOC_00004413, A0A218UKG2), CERS4 (RLOC_00006560, A0A218UR85), CERS3 (RLOC_00008942, A0A218V057)
  sphinganine + octadecanoyl-CoA = N-(octadecanoyl)-sphinganine + CoA + H(+) [RHEA:36547]
Member. Genes: UGCG (RLOC_00011440, A0A218UTZ6)
  N-(9Z-octadecenoyl)-sphing-4-enine + UDP-alpha-D-xylose = beta-D-xylosyl-(1<->1')-N-(9Z-octadecenoyl)-sphing-4-enine + UDP + H(+) [RHEA:70247]
  UDP-alpha-D-xylose + an N-acylsphing-4-enine = a beta-D-xylosyl-(1<->1')-N-acylsphing-4-enine + UDP + H(+) [RHEA:70243]
Other members. Genes: SPTSSB_1 (RLOC_00005675, A0A218UEB4), SPTSSB_0 (RLOC_00005673, A0A218UEG0)

Pathway: sphingolipid metabolism (lipid metabolism) in Lonchura striata.
